Organism: Homo sapiens

Components:
- CRIPTO (Protein Cripto, UniProt P13385)
- RAC1 (Ras-related C3 botulinum toxin substrate 1, UniProt P63000)
- EGR3 (Early growth response protein 3, UniProt Q06889)
- IL18 (Interleukin-18, UniProt Q14116)

hu.MAP: huMAP3_13363.1
Evidence: machine learning method evidence used in automatic assertion (ECO:0008004)

Complex: Predicted complex CRIPTO-EGR3-IL18-RAC1
Complex Portal accession: CPX-16190